A KEGG organism pathway
Organism: Glaciecola sp. 4H-3-7+YE-5 (Prokaryotes > Bacteria > other Gammaproteobacteria > Glaciecola)
Projected from a reference pathway through KEGG orthologs, so not all of it need apply to this organism.

[Reaction sequence 1 (genes listed for only part of it)]
1) UDP-N-acetyl-alpha-D-glucosamine => UDP-3-O-(3-hydroxytetradecanoyl)-N-acetylglucosamine. (3R)-3-Hydroxytetradecanoyl-[acyl-carrier protein] + UDP-N-acetyl-alpha-D-glucosamine <=> Acyl-carrier protein + UDP-3-O-(3-hydroxytetradecanoyl)-N-acetylglucosamine (R04567, EC 2.3.1.129). Catalysed by UDP-N-acetylglucosamine acyltransferase: Glaag_3142.
2) UDP-3-O-(3-hydroxytetradecanoyl)-N-acetylglucosamine => UDP-3-O-(3-hydroxytetradecanoyl)-D-glucosamine. UDP-3-O-(3-hydroxytetradecanoyl)-N-acetylglucosamine + H2O <=> UDP-3-O-(3-hydroxytetradecanoyl)-D-glucosamine + Acetate (R04587, EC 3.5.1.108). Catalysed by UDP-3-O-[3-hydroxymyristoyl] N-acetylglucosamine deacetylase: Glaag_0851.
3) UDP-3-O-(3-hydroxytetradecanoyl)-D-glucosamine => UDP-2,3-bis(3-hydroxytetradecanoyl)glucosamine. UDP-3-O-(3-hydroxytetradecanoyl)-D-glucosamine + (3R)-3-Hydroxytetradecanoyl-[acyl-carrier protein] <=> UDP-2,3-bis(3-hydroxytetradecanoyl)glucosamine + Acyl-carrier protein (R04550, EC 2.3.1.191). Catalysed by UDP-3-O-[3-hydroxymyristoyl] glucosamine N-acyltransferase: Glaag_3144.
4) UDP-2,3-bis(3-hydroxytetradecanoyl)glucosamine => Lipid X. UDP-2,3-bis(3-hydroxytetradecanoyl)glucosamine + H2O <=> UMP + Lipid X (R04549, EC 3.6.1.54). Catalysed by UDP-2,3-diacylglucosamine hydrolase: Glaag_1876.
5) UDP-2,3-bis(3-hydroxytetradecanoyl)glucosamine + Lipid X => Lipid A disaccharide. UDP-2,3-bis(3-hydroxytetradecanoyl)glucosamine + Lipid X <=> UDP + Lipid A disaccharide (R04606, EC 2.4.1.182). Catalysed by lipid-A-disaccharide synthase: Glaag_3141.
6) Lipid A disaccharide => 2,3,2'3'-Tetrakis(3-hydroxytetradecanoyl)-D-glucosaminyl-1,6-beta-D-glucosamine 1,4'-bisphosphate. ATP + Lipid A disaccharide <=> ADP + 2,3,2'3'-Tetrakis(3-hydroxytetradecanoyl)-D-glucosaminyl-1,6-beta-D-glucosamine 1,4'-bisphosphate (R04657, EC 2.7.1.130). Catalysed by tetraacyldisaccharide 4'-kinase: Glaag_1763.
7) 2,3,2'3'-Tetrakis(3-hydroxytetradecanoyl)-D-glucosaminyl-1,6-beta-D-glucosamine 1,4'-bisphosphate => 3-Deoxy-D-manno-octulosonyl-lipid IV(A). 2,3,2'3'-Tetrakis(3-hydroxytetradecanoyl)-D-glucosaminyl-1,6-beta-D-glucosamine 1,4'-bisphosphate + CMP-3-deoxy-D-manno-octulosonate <=> 3-Deoxy-D-manno-octulosonyl-lipid IV(A) + CMP (R04658, EC 2.4.99.12). Catalysed by 3-deoxy-D-manno-octulosonic-acid transferase: Glaag_0062.
8) 3-Deoxy-D-manno-octulosonyl-lipid IV(A) => KDO2-lipid IVA. 3-Deoxy-D-manno-octulosonyl-lipid IV(A) + CMP-3-deoxy-D-manno-octulosonate <=> KDO2-lipid IVA + CMP (R05074, EC 2.4.99.13). Catalysed by 3-deoxy-D-manno-octulosonic-acid transferase: Glaag_0062.
9) KDO2-lipid IVA => Lauroyl-KDO2-lipid IV(A). Dodecanoyl-[acyl-carrier protein] + KDO2-lipid IVA <=> Lauroyl-KDO2-lipid IV(A) + Acyl-carrier protein (R05146, EC 2.3.1.241). Catalysed by Kdo2-lipid IVA lauroyltransferase/acyltransferase: Glaag_1571, Glaag_3596.
10) Lauroyl-KDO2-lipid IV(A) => KDO2-lipid A. Reaction R05075. No gene is listed for this step.

[Further reactions]
* 1-Dephospho-KDO2-lipid A => 1-PEtN-KDO2-lipid A. Phosphatidylethanolamine + 1-Dephospho-KDO2-lipid A <=> Diacylglycerol + 1-PEtN-KDO2-lipid A (R12202, EC 2.7.8.43). Catalysed by lipid A ethanolaminephosphotransferase: Glaag_3264, Glaag_4539, Glaag_4542.
* Lipid IVB => Deacyl-lipid IVB. Lipid IVB + H2O <=> Deacyl-lipid IVB + (R)-3-Hydroxymyristic acid (R12198, EC 3.1.1.-). Catalysed by lipid A 3-O-deacylase: Glaag_3463, Glaag_3661.
* 2,3,2'3'-Tetrakis(3-hydroxytetradecanoyl)-D-glucosaminyl-1,6-beta-D-glucosamine 1,4'-bisphosphate => Deacyl-lipid IVA. 2,3,2'3'-Tetrakis(3-hydroxytetradecanoyl)-D-glucosaminyl-1,6-beta-D-glucosamine 1,4'-bisphosphate + H2O <=> Deacyl-lipid IVA + (R)-3-Hydroxymyristic acid (R12199, EC 3.1.1.-). Catalysed by lipid A 3-O-deacylase: Glaag_3463, Glaag_3661.
* 3-Deoxy-D-manno-octulosonyl-lipid IV(A) => 4-O-Phospho-alpha-Kdo-(2->6)-lipid IVA. 3-Deoxy-D-manno-octulosonyl-lipid IV(A) + ATP <=> 4-O-Phospho-alpha-Kdo-(2->6)-lipid IVA + ADP (R09767, EC 2.7.1.166). Catalysed by 3-deoxy-D-manno-octulosonic acid kinase: Glaag_0060.
* KDO2-lipid A => KDO2-lipid A 1-(2-aminoethyl diphosphate). Phosphatidylethanolamine + KDO2-lipid A <=> Diacylglycerol + KDO2-lipid A 1-(2-aminoethyl diphosphate) (R11555, EC 2.7.8.43). Catalysed by lipid A ethanolaminephosphotransferase: Glaag_3264, Glaag_4539, Glaag_4542.
* KDO2-lipid A 1-(2-aminoethyl diphosphate) => KDO2-lipid A 1,4'-bis(2-aminoethyl diphosphate). Phosphatidylethanolamine + KDO2-lipid A 1-(2-aminoethyl diphosphate) <=> Diacylglycerol + KDO2-lipid A 1,4'-bis(2-aminoethyl diphosphate) (R11557, EC 2.7.8.43). Catalysed by lipid A ethanolaminephosphotransferase: Glaag_3264, Glaag_4539, Glaag_4542.
* Octadecanoyl-[acyl-carrier protein] + H. pylori KDO2-lipid IVA <=> Stearoyl-KDO2-lipid IVA + Acyl-carrier protein (R12193, EC 2.3.1.-). Catalysed by Kdo2-lipid IVA lauroyltransferase/acyltransferase: Glaag_1571, Glaag_3596.
* 3-Deoxy-D-manno-octulosonyl-lipid IV(A) + CMP-3-deoxy-D-manno-octulosonate <=> Di[3-deoxy-D-manno-octulosonyl]-lipid IV(A) + CMP (R06285, EC 2.4.99.13). Catalysed by 3-deoxy-D-manno-octulosonic-acid transferase: Glaag_0062.

[Compounds on the reference map, across all species]
UDP-N-acetyl-alpha-D-glucosamine; D-Ribulose 5-phosphate; Acyl-carrier protein; D-Arabinose 5-phosphate; 3-Deoxy-D-manno-octulosonate; Octadecanoyl-[acyl-carrier protein]; CMP-3-deoxy-D-manno-octulosonate; 3-Deoxy-D-manno-octulosonate 8-phosphate; UDP-2,3-bis(3-hydroxytetradecanoyl)glucosamine; UDP-3-O-(3-hydroxytetradecanoyl)-N-acetylglucosamine; Lipid X; 2,3,2'3'-Tetrakis(3-hydroxytetradecanoyl)-D-glucosaminyl-1,6-beta-D-glucosamine 1,4'-bisphosphate; Lipid A disaccharide; Dodecanoyl-[acyl-carrier protein]; Sedoheptulose 7-phosphate; Tetradecanoyl-[acp]; UDP-3-O-(3-hydroxytetradecanoyl)-D-glucosamine; 3-Deoxy-D-manno-octulosonyl-lipid IV(A); KDO2-lipid IVA; KDO2-lipid A; Lauroyl-KDO2-lipid IV(A); ADP-D-glycero-beta-D-manno-heptose; ADP-L-glycero-beta-D-manno-heptose; D-glycero-beta-D-manno-Heptose 7-phosphate; D-glycero-beta-D-manno-Heptose 1-phosphate; D-glycero-beta-D-manno-Heptose 1,7-bisphosphate; 4-O-Phospho-alpha-Kdo-(2->6)-lipid IVA; D-glycero-alpha-D-manno-Heptose 7-phosphate; D-glycero-alpha-D-manno-Heptose 1,7-bisphosphate; D-glycero-alpha-D-manno-Heptose 1-phosphate; GDP-D-glycero-alpha-D-manno-heptose; Lipid IIA; alpha-Kdo-(2->4)-alpha-Kdo-(2->6)-[4-P-L-Ara4N]-lipid A; (9Z)-Hexadec-9-enoyl-KDO2-lipid IV(A); KDO2-lipid A 1-diphosphate; PEtN-KDO2-lipid A; KDO2-lipid A 1-(2-aminoethyl diphosphate); KDO2-lipid A 1,4'-bis(2-aminoethyl diphosphate); Lipid IVB; Deacyl-lipid IVB; Deacyl-lipid IVA; H. pylori KDO2-lipid A; Palmitoleoyl-myristoyl-KDO2-lipid A; 3'-O-Deacylated KDO2-lipid A; C16-KDO2-lipid A; 1-Dephospho-KDO2-lipid A; 1-PEtN-KDO2-lipid A; 1-PEtN-KDO-lipid A; 4'-Dephosphorylated 1-PEtN-KDO-lipid A; H. pylori KDO-lipid A; Stearoyl-KDO2-lipid IVA; Lipid IIB; (S)-2-Hydroxymyristate-modified lipid A; H. pylori KDO2-lipid IVA

Name of this pathway: Lipopolysaccharide biosynthesis - Glaciecola sp. 4H-3-7+YE-5
KEGG pathway gag00540
Class: Metabolism > Glycan biosynthesis and metabolism

Lipopolysaccharide (LPS) is the major component of the outer membrane of Gram-negative bacteria consisting of three domains: a hydrophobic anchor called lipid A, a non-repeating core oligosaccharide (OS) and a repetitive glycan polymer called O-antigen or O-polysaccharide (O-PS). The enzymes for the biosynthesis of lipid A are well conserved among Gram-negative bacterial species. The core OS connecting lipid A with O-antigen is divided into inner and outer parts. Five core types, K-12 and R1-R4, are identified in Escherichia coli, with the common inner part composed of Kdo (ketodeoxyoctulosonic acid) and Hep (heptose) residues and the outer part made of various sugar residues. O-antigen is the most variable part used for serotyping of pathogenic Escherichia coli, where about 170 types are known. All three domains are involved in toxicity, pathogenicity, antimicrobial resistance and other activities.

[Related pathways]
* Pentose phosphate pathway; Amino sugar and nucleotide sugar metabolism
